Protein lipoylation via exogenous pathway in Thorsellia anophelis DSM 18579

Class: Protein modification. Proteins placed by automatic annotation (unreviewed entries).

Sub-pathway: protein N(6)-(lipoyl)lysine from lipoate
Step 1 of 2: lipoate--protein ligase (EC 6.3.1.20). Genes: SAMN02583745_01275 (A0A1I0BIU7)
  L-lysyl-[lipoyl-carrier protein] + (R)-lipoate + ATP = N(6)-[(R)-lipoyl]-L-lysyl-[lipoyl-carrier protein] + AMP + diphosphate + H(+) [RHEA:49288]
